Pathway: ABC transporters - Grimontia kaedaensis
KEGG pathway gkd02010
Organism: Grimontia kaedaensis (Prokaryotes > Bacteria > other Gammaproteobacteria > Grimontia)
Genes are placed on KEGG's reference pathway by orthology. The organism may not use every step.
Class: Environmental Information Processing > Membrane transport

Interactions and regulation (reference wiring, genes placed by orthology)
  Key: -> activation, -| inhibition, => induced expression, =| repressed expression, --- binding, -+- dissociation, ..> indirect effect, -/- lost interaction, ... state change.
  Orthophosphate is linked to the complex of pstB + pstA + pstC/K6Q96_03015 [pstC] + K6Q96_02995 [pstS]/K6Q96_05390 [pstS]/K6Q96_07160 [pstS] (relation type not given)
  Orthophosphoric monoester is linked to the complex of phnC + phnE + phnD (relation type not given)
  Lipopolysaccharide is linked to the complex of K6Q96_04380 [wzt] + K6Q96_04375 [wzm] (relation type not given)
  Alkanesulfonate is linked to K6Q96_24115 [ssuB] (relation type not given)
  Spermidine/Putrescine is linked to the complex of potA + potB + potC + K6Q96_08425 [potD]/K6Q96_11140 [potD]/K6Q96_18775 [potD] (relation type not given)
  Thiamine is linked to the complex of thiQ + thiP + thiB (relation type not given)
  Fe3+ is linked to the complex of K6Q96_02105 [afuC]/K6Q96_07670 [afuC] + K6Q96_02100 [afuB]/K6Q96_07675 [afuB] + K6Q96_02095 [afuA]/K6Q96_07680 [afuA]/K6Q96_07695 [afuA] (relation type not given)
  Molybdate is linked to the complex of modF + modC + modB + modA (relation type not given)
  L-Amino acid is linked to the complex of K6Q96_10445 [aapP] + K6Q96_10440 [aapM] + K6Q96_10435 [aapQ] + K6Q96_10430 [aapJ] (relation type not given)
  Lipoprotein is linked to the complex of lolD + lolE/lolC (relation type not given)
  Putrescine is linked to the complex of K6Q96_05265 [potI] + potA + K6Q96_05250 [potF] + K6Q96_05260 [potH] (relation type not given)
  L-Arginine/L-Ornithine is linked to the complex of K6Q96_12615 [aotP] + K6Q96_12605 [aotQ] + K6Q96_12600 [aotM] + K6Q96_12610 [aotJ] (relation type not given)
  S-Methyl-L-cysteine is linked to the complex of K6Q96_23255 [yxeO] + K6Q96_23260 [yxeN] + K6Q96_23265 [yxeM] (relation type not given)
  Lipopolysaccharide is linked to the complex of lptB + lptG + lptF (relation type not given)
  Heme is linked to the complex of ccmA + ccmB + K6Q96_04160 [ccmC] (relation type not given)
  Maltose/Maltodextrin is linked to ugpC/K6Q96_22660 [malK]/K6Q96_24450 [msmX] (relation type not given)
  Betaine/Choline/L-Proline is linked to the complex of choV/K6Q96_22520 [proV] + choW/K6Q96_22515 [proW] + K6Q96_18265 [proX]/K6Q96_22030 [proX]/K6Q96_22510 [proX] (relation type not given)
  Galactose oligosaccharide/Cyclomaltodextrin/Maltodextrin is linked to ugpC/K6Q96_22660 [malK]/K6Q96_24450 [msmX] (relation type not given)
  Melibiose/Raffinose/Isomaltotriose is linked to the complex of ugpC/K6Q96_24450 [msmX] + K6Q96_11595 [msmE] (relation type not given)
  Lactose/L-Arabinose is linked to ugpC (relation type not given)
  Mannitol/D-Sorbitol is linked to the complex of ugpC/K6Q96_22660 [malK]/K6Q96_24450 [msmX] + K6Q96_22655 [smoG] + K6Q96_22650 [smoF] + K6Q96_22645 [smoE] (relation type not given)
  D-Methionine is linked to the complex of metN + K6Q96_12815 [metI] + K6Q96_12820 [metQ] (relation type not given)
  Urea is linked to the complex of urtE/K6Q96_19285 [urtE] + urtD + urtC/K6Q96_19280 [urtC] + urtB/K6Q96_19275 [urtB] + urtA/K6Q96_19270 [urtA] (relation type not given)
  Sucrose/Maltose/alpha,alpha-Trehalose is linked to ugpC/K6Q96_24450 [msmX] (relation type not given)
  Oligopeptide is linked to the complex of oppF + K6Q96_11820 [oppD] + oppC + oppB + K6Q96_11835 [oppA] (relation type not given)
  alpha,alpha-Trehalose/Maltose is linked to the complex of ugpC/K6Q96_22660 [malK] + K6Q96_24625 [thuG] + K6Q96_24630 [thuF] + K6Q96_24635 [thuE] (relation type not given)
  Cellobiose is linked to ugpC/K6Q96_24450 [msmX] (relation type not given)
  alpha-1,5-L-Arabinobiose/alpha-1,5-L-Arabinotriose/alpha-1,5-L-Arabinotetraose is linked to ugpC/K6Q96_24450 [msmX] (relation type not given)
  Chitobiose is linked to ugpC/K6Q96_24450 [msmX] (relation type not given)
  Phospholipid is linked to the complex of mlaF + mlaE + mlaC + mlaD + K6Q96_01785 [mlaB] (relation type not given)
  Vitamin B12 is linked to the complex of btuD + btuC + btuF (relation type not given)
  Fe(III)hydroxamate is linked to the complex of K6Q96_06505 [fhuD] + fhuB + K6Q96_06510 [fhuC] (relation type not given)
  D-Glucose/D-Mannose is linked to the complex of ugpC/K6Q96_24450 [msmX] + K6Q96_02780 [gtsC] + K6Q96_02775 [gtsB] + K6Q96_02770 [gtsA]/K6Q96_07770 [gtsA] (relation type not given)
  Adenosine/Inosine/Uridine is linked to the complex of K6Q96_10575 [bmpA] + K6Q96_10560 [nupC] + K6Q96_10570 [nupA] + K6Q96_10565 [nupB] (relation type not given)
  Zinc cation is linked to the complex of znuC + znuB + znuA (relation type not given)
  AI-2/D-Ribose/D-Xylose is linked to the complex of K6Q96_24340 [rbsA] + K6Q96_24345 [rbsC] + K6Q96_17065 [rbsB] (relation type not given)
  Biotin is linked to K6Q96_07210 [ecfT] (relation type not given)
  sn-Glycerol 3-phosphate is linked to the complex of ugpC/K6Q96_19720 [ugpC] + ugpE/K6Q96_19705 [ugpE] + ugpA/K6Q96_19710 [ugpA] + ugpB/K6Q96_19715 [ugpB] (relation type not given)
  Glycerol is linked to the complex of K6Q96_17330 [glpS] + K6Q96_17315 [glpQ] + K6Q96_17320 [glpP] + K6Q96_17305 [glpV] + K6Q96_17325 [glpT] (relation type not given)

Genes
  K6Q96_24115: ABC transporter ATP-binding protein [K15555; EC 7.6.2.14]
  modA (K6Q96_21030): molybdate ABC transporter substrate-binding protein [K02020]
  modB (K6Q96_21025): molybdate ABC transporter permease subunit [K02018]
  modC (K6Q96_21020): molybdenum ABC transporter ATP-binding protein ModC [K02017; EC 7.3.2.5]
  modF (K6Q96_09525): molybdate ABC transporter ATP-binding protein ModF [K05776]
  K6Q96_02095: Fe(3+) ABC transporter substrate-binding protein [K02012]
  K6Q96_07680: extracellular solute-binding protein [K02012]
  K6Q96_07695: ABC transporter substrate-binding protein [K02012]
  K6Q96_02100: iron ABC transporter permease [K02011]
  K6Q96_07675: iron ABC transporter permease [K02011]
  K6Q96_02105: ABC transporter ATP-binding protein [K02010; EC 7.2.2.7]
  K6Q96_07670: ABC transporter ATP-binding protein [K02010; EC 7.2.2.7]
  thiB (K6Q96_14990): thiamine ABC transporter substrate binding subunit [K02064]
  thiP (K6Q96_14995): thiamine/thiamine pyrophosphate ABC transporter permease [K02063]
  thiQ (K6Q96_15000): thiamine ABC transporter ATP-binding protein [K02062; EC 7.6.2.15]
  K6Q96_08425: extracellular solute-binding protein [K11069]
  K6Q96_11140: spermidine/putrescine ABC transporter substrate-binding protein [K11069]
  K6Q96_18775: extracellular solute-binding protein [K11069]
  potC (K6Q96_08430): spermidine/putrescine ABC transporter permease PotC [K11070]
  potB (K6Q96_08435): spermidine/putrescine ABC transporter permease PotB [K11071]
  potA (K6Q96_08440): spermidine/putrescine ABC transporter ATP-binding protein PotA [K11072; EC 7.6.2.11]
  K6Q96_05250: polyamine ABC transporter substrate-binding protein [K11073]
  K6Q96_05265: ABC transporter permease subunit [K11074]
  K6Q96_05260: ABC transporter permease subunit [K11075]
  potA (K6Q96_05255): polyamine ABC transporter ATP-binding protein [K11076; EC 7.6.2.16]
  K6Q96_18265: ABC transporter substrate-binding protein [K02002]
  K6Q96_22030: choline ABC transporter substrate-binding protein [K02002]
  K6Q96_22510: ABC transporter substrate-binding protein [K02002]
  choW (K6Q96_22025): choline ABC transporter permease subunit [K02001]
  K6Q96_22515: proline/glycine betaine ABC transporter permease [K02001]
  choV (K6Q96_22020): choline ABC transporter ATP-binding protein [K02000; EC 7.6.2.9]
  K6Q96_22520: glycine betaine/L-proline ABC transporter ATP-binding protein [K02000; EC 7.6.2.9]
  K6Q96_22660: ABC transporter ATP-binding protein [K10111; EC 7.5.2.-]
  ugpC (K6Q96_24615): sn-glycerol-3-phosphate ABC transporter ATP-binding protein UgpC [K10111; EC 7.5.2.-]
  ugpC (K6Q96_02785): sn-glycerol-3-phosphate ABC transporter ATP-binding protein UgpC [K10112; EC 7.5.2.-]
  ugpC (K6Q96_08335): sn-glycerol-3-phosphate ABC transporter ATP-binding protein UgpC [K10112; EC 7.5.2.-]
  K6Q96_24450: ABC transporter ATP-binding protein [K10112; EC 7.5.2.-]
  K6Q96_11595: ABC transporter substrate-binding protein [K10117]
  ugpC (K6Q96_17235): sn-glycerol-3-phosphate ABC transporter ATP-binding protein UgpC [K10191]
  K6Q96_22645: sugar ABC transporter substrate-binding protein [K10227]
  K6Q96_22650: sugar ABC transporter permease [K10228]
  K6Q96_22655: carbohydrate ABC transporter permease [K10229]
  K6Q96_24635: ABC transporter substrate-binding protein [K10236]
  K6Q96_24630: sugar ABC transporter permease [K10237]
  K6Q96_24625: carbohydrate ABC transporter permease [K10238]
  mlaC (K6Q96_01780): phospholipid-binding protein MlaC [K07323]
  mlaD (K6Q96_01775): outer membrane lipid asymmetry maintenance protein MlaD [K02067]
  mlaE (K6Q96_01770): lipid asymmetry maintenance ABC transporter permease subunit MlaE [K02066]
  K6Q96_01785: STAS domain-containing protein [K07122]
  mlaF (K6Q96_01765): phospholipid ABC transporter ATP-binding protein MlaF [K02065]
  K6Q96_10575: BMP family ABC transporter substrate-binding protein [K07335]
  K6Q96_10565: ABC transporter permease [K23535]
  K6Q96_10560: ABC transporter permease [K23536]
  K6Q96_10570: ABC transporter ATP-binding protein [K23537]
  K6Q96_02770: ABC transporter substrate-binding protein [K17315]
  K6Q96_07770: ABC transporter substrate-binding protein [K17315]
  K6Q96_02775: sugar ABC transporter permease [K17316]
  K6Q96_02780: carbohydrate ABC transporter permease [K17317]
  K6Q96_17065: substrate-binding domain-containing protein [K10439]
  K6Q96_24345: ABC transporter permease [K10440]
  K6Q96_24340: sugar ABC transporter ATP-binding protein [K10441; EC 7.5.2.7]
  K6Q96_22475: hypothetical protein [K06726; EC 5.4.99.62]
  K6Q96_17305: ABC transporter substrate-binding protein [K17321]
  K6Q96_17320: sugar ABC transporter permease [K17322]
  K6Q96_17315: carbohydrate ABC transporter permease [K17323]
  K6Q96_17330: ABC transporter ATP-binding protein [K17324]
  K6Q96_17325: ABC transporter ATP-binding protein [K17325]
  ugpB (K6Q96_07765): sn-glycerol-3-phosphate ABC transporter substrate-binding protein UgpB [K05813]
  K6Q96_19715: ABC transporter substrate-binding protein [K05813]
  ugpA (K6Q96_07760): sn-glycerol-3-phosphate ABC transporter permease UgpA [K05814]
  K6Q96_19710: sugar ABC transporter permease [K05814]
  ugpE (K6Q96_07755): sn-glycerol-3-phosphate ABC transporter permease UgpE [K05815]
  K6Q96_19705: carbohydrate ABC transporter permease [K05815]
  ugpC (K6Q96_07750): sn-glycerol-3-phosphate ABC transporter ATP-binding protein UgpC [K05816; EC 7.6.2.10]
  K6Q96_19720: ABC transporter ATP-binding protein [K05816; EC 7.6.2.10]
  K6Q96_02995: phosphate ABC transporter substrate-binding protein PstS family protein [K02040]
  K6Q96_05390: PstS family phosphate ABC transporter substrate-binding protein [K02040]
  K6Q96_07160: phosphate ABC transporter substrate-binding protein [K02040]
  K6Q96_03015: ABC transporter permease subunit [K02037]
  pstC (K6Q96_05395): phosphate ABC transporter permease subunit PstC [K02037]
  pstC (K6Q96_07155): phosphate ABC transporter permease subunit PstC [K02037]
  pstA (K6Q96_03020): phosphate ABC transporter permease PstA [K02038]
  pstA (K6Q96_05400): phosphate ABC transporter permease PstA [K02038]
  pstA (K6Q96_07150): phosphate ABC transporter permease PstA [K02038]
  pstB (K6Q96_03025): phosphate ABC transporter ATP-binding protein PstB [K02036; EC 7.3.2.1]
  pstB (K6Q96_05405): phosphate ABC transporter ATP-binding protein PstB [K02036; EC 7.3.2.1]
  pstB (K6Q96_07145): phosphate ABC transporter ATP-binding protein PstB [K02036; EC 7.3.2.1]
  phnD (K6Q96_17420): phosphate/phosphite/phosphonate ABC transporter substrate-binding protein [K02044]
  phnD (K6Q96_21470): phosphonate ABC transporter substrate-binding protein [K02044]
  phnE (K6Q96_17430): phosphonate ABC transporter, permease protein PhnE [K02042]
  phnE (K6Q96_17435): phosphonate ABC transporter, permease protein PhnE [K02042]
  phnE (K6Q96_21465): phosphonate ABC transporter, permease protein PhnE [K02042]
  phnC (K6Q96_17425): phosphonate ABC transporter ATP-binding protein [K02041; EC 7.3.2.2]
  phnC (K6Q96_21475): phosphonate ABC transporter ATP-binding protein [K02041; EC 7.3.2.2]
  K6Q96_10430: amino acid ABC transporter substrate-binding protein [K09969]
  K6Q96_10435: amino acid ABC transporter permease [K09970]
  K6Q96_10440: amino acid ABC transporter permease [K09971]
  K6Q96_10445: amino acid ABC transporter ATP-binding protein [K09972; EC 7.4.2.1]
  K6Q96_23265: amino acid ABC transporter substrate-binding protein [K16961]
  K6Q96_23260: amino acid ABC transporter permease [K16962]
  K6Q96_23255: amino acid ABC transporter ATP-binding protein [K16963]
  K6Q96_12610: transporter substrate-binding domain-containing protein [K10022]
  K6Q96_12600: ABC transporter permease [K10023]
  K6Q96_12605: ABC transporter permease [K10024]
  K6Q96_12615: ATP-binding cassette domain-containing protein [K10025; EC 7.4.2.1]
  K6Q96_12820: MetQ/NlpA family lipoprotein [K02073]
  K6Q96_12815: ABC transporter permease [K02072]
  metN (K6Q96_12810): methionine ABC transporter ATP-binding protein MetN [K02071]
  K6Q96_19270: substrate-binding domain-containing protein [K11959]
  urtA (K6Q96_21110): urea ABC transporter substrate-binding protein [K11959]
  K6Q96_19275: branched-chain amino acid ABC transporter permease [K11960]
  urtB (K6Q96_21105): urea ABC transporter permease subunit UrtB [K11960]
  K6Q96_19280: ATP-binding cassette domain-containing protein [K11961]
  urtC (K6Q96_21100): urea ABC transporter permease subunit UrtC [K11961]
  urtD (K6Q96_21095): urea ABC transporter ATP-binding protein UrtD [K11962]
  K6Q96_19285: ATP-binding cassette domain-containing protein [K11963]
  urtE (K6Q96_21090): urea ABC transporter ATP-binding subunit UrtE [K11963]
  K6Q96_11835: oligopeptide ABC transporter substrate-binding protein OppA [K15580]
  oppB (K6Q96_11830): oligopeptide ABC transporter permease OppB [K15581]
  oppC (K6Q96_11825): oligopeptide ABC transporter permease OppC [K15582]
  K6Q96_11820: ABC transporter ATP-binding protein [K15583]
  oppF (K6Q96_11815): murein tripeptide/oligopeptide ABC transporter ATP binding protein OppF [K10823]
  sapA (K6Q96_11405): peptide ABC transporter substrate-binding protein SapA [K19226]
  K6Q96_11410: ABC transporter permease subunit [K19227]
  sapC (K6Q96_11415): peptide ABC transporter permease SapC [K19228]
  K6Q96_11420: ATP-binding cassette domain-containing protein [K19229]
  K6Q96_11425: ATP-binding cassette domain-containing protein [K19230]
  K6Q96_12375: extracellular solute-binding protein [K13893]
  K6Q96_12365: ABC transporter permease subunit [K13894]
  K6Q96_12370: ABC transporter permease subunit [K13895]
  K6Q96_06505: iron-siderophore ABC transporter substrate-binding protein [K23227]
  fhuB (K6Q96_06500): Fe(3+)-hydroxamate ABC transporter permease FhuB [K23228]
  K6Q96_06510: ABC transporter ATP-binding protein [K10829; EC 7.2.2.16]
  btuF (K6Q96_14360): vitamin B12 ABC transporter substrate-binding protein BtuF [K06858]
  btuC (K6Q96_08255): vitamin B12 ABC transporter permease BtuC [K06073]
  btuD (K6Q96_08260): vitamin B12 ABC transporter ATP-binding protein BtuD [K06074; EC 7.6.2.8]
  znuA (K6Q96_04995): zinc ABC transporter substrate-binding protein ZnuA [K09815]
  znuB (K6Q96_04985): zinc ABC transporter permease subunit ZnuB [K09816]
  znuC (K6Q96_04990): zinc ABC transporter ATP-binding protein ZnuC [K09817; EC 7.2.2.20]
  K6Q96_07210: energy-coupling factor transporter transmembrane protein EcfT [K16785]
  K6Q96_04375: ABC transporter permease [K09690]
  K6Q96_04380: ABC transporter ATP-binding protein [K09691; EC 7.5.2.14]
  lolE (K6Q96_09950): lipoprotein-releasing ABC transporter permease subunit LolE [K09808]
  lolC (K6Q96_09960): lipoprotein-releasing ABC transporter permease subunit LolC [K09808]
  lolD (K6Q96_09955): lipoprotein-releasing ABC transporter ATP-binding protein LolD [K09810; EC 7.6.2.-]
  ccmD (K6Q96_04165): heme exporter protein CcmD [K02196]
  K6Q96_04160: heme ABC transporter permease [K02195]
  ccmB (K6Q96_04155): heme exporter protein CcmB [K02194]
  ccmA (K6Q96_04150): cytochrome c biogenesis heme-transporting ATPase CcmA [K02193; EC 7.6.2.5]
  lptF (K6Q96_14540): LPS export ABC transporter permease LptF [K07091]
  lptG (K6Q96_14535): LPS export ABC transporter permease LptG [K11720]
  lptB (K6Q96_01735): LPS export ABC transporter ATP-binding protein [K06861; EC 7.5.2.5]
  ftsX (K6Q96_00410): permease-like cell division protein FtsX [K09811]
  ftsE (K6Q96_00405): cell division ATP-binding protein FtsE [K09812]
  msbA (K6Q96_09935): lipid A ABC transporter ATP-binding protein/permease MsbA [K11085; EC 7.5.2.6]
  K6Q96_12505: SmdA family multidrug ABC transporter permease/ATP-binding protein [K18889]
  K6Q96_12500: ATP-binding cassette domain-containing protein [K18890]
  K6Q96_08130: peptidase domain-containing ABC transporter [K13409]
  K6Q96_10485: ABC transporter ATP-binding protein/permease [K18893]
  K6Q96_09350: type I secretion system permease/ATPase [K12541]
  K6Q96_13900: type I secretion system permease/ATPase [K12541]
  K6Q96_24680: type I secretion system permease/ATPase [K12541]
  K6Q96_01540: type I secretion system permease/ATPase [K12536]
  cydC (K6Q96_11740): cysteine/glutathione ABC transporter ATP-binding protein/permease CydC [K16012]
  cydD (K6Q96_11735): cysteine/glutathione ABC transporter permease/ATP-binding protein CydD [K16013]
